# Protein modification > glycosylation > N-linked glycosylation > complex N-glycan maturation

Organism: Beta vulgaris
Source: MapMan bin assignment (PLAZA 5.0)

Protein modification > glycosylation > N-linked glycosylation > complex N-glycan maturation > class-I glucosidase I (1):
EL10Ac6g13480

Protein modification > glycosylation > N-linked glycosylation > complex N-glycan maturation > alpha-1,4-fucosyltransferase (1):
EL10Ac1g00095

Protein modification > glycosylation > N-linked glycosylation > complex N-glycan maturation > class-II glucosidase II heterodimer (1):
EL10Ac2g04664

Protein modification > glycosylation > N-linked glycosylation > complex N-glycan maturation > class-II alpha-mannosidase II (1):
EL10Ac2g04636

Protein modification > glycosylation > N-linked glycosylation > complex N-glycan maturation > N-acetylglucosamine transferase (GnT-I) (2):
EL10Ac1g01043 EL10Ac9g21529

Protein modification > glycosylation > N-linked glycosylation > complex N-glycan maturation > N-acetylglucosaminyltransferase (GnT-II) (1):
EL10Ac8g18726

Protein modification > glycosylation > N-linked glycosylation > complex N-glycan maturation > beta-1,2-xylosyltransferase (2):
EL10Ac4g07633, EL10Ac4g07632

Protein modification > glycosylation > N-linked glycosylation > complex N-glycan maturation > alpha-1,3-fucosyltransferase (1):
EL10Ac9g21840

Protein modification > glycosylation > N-linked glycosylation > complex N-glycan maturation > beta-1,3-galactosyltransferase (1):
EL10Ac6g13216

Identifier: 18.1.1.6
Parent bin: Protein modification > glycosylation > N-linked glycosylation
Child terms with annotated genes: Protein modification > glycosylation > N-linked glycosylation > complex N-glycan maturation > class-I glucosidase I (1); Protein modification > glycosylation > N-linked glycosylation > complex N-glycan maturation > alpha-1,4-fucosyltransferase (1); Protein modification > glycosylation > N-linked glycosylation > complex N-glycan maturation > class-II glucosidase II heterodimer (1); Protein modification > glycosylation > N-linked glycosylation > complex N-glycan maturation > class-II alpha-mannosidase II (1); Protein modification > glycosylation > N-linked glycosylation > complex N-glycan maturation > N-acetylglucosamine transferase (GnT-I) (2); Protein modification > glycosylation > N-linked glycosylation > complex N-glycan maturation > N-acetylglucosaminyltransferase (GnT-II) (1); Protein modification > glycosylation > N-linked glycosylation > complex N-glycan maturation > beta-1,2-xylosyltransferase (2); Protein modification > glycosylation > N-linked glycosylation > complex N-glycan maturation > alpha-1,3-fucosyltransferase (1); Protein modification > glycosylation > N-linked glycosylation > complex N-glycan maturation > beta-1,3-galactosyltransferase (1)
